# Purine metabolism - Ureaplasma diversum
KEGG pathway ude00230
Organism: Ureaplasma diversum (Prokaryotes > Bacteria > Mycoplasmatota > Ureaplasma)
Projected from a reference pathway through KEGG orthologs, so not all of it need apply to this organism.
Only part of this genome's gene assignments is listed here.
Class: Metabolism > Nucleotide metabolism

[Reactions]
  Urea => HCO3- + Ammonia. Urea + 2 H2O <=> HCO3- + 2 Ammonia (R13420, EC 3.5.1.5). Catalysed by urease subunit alpha: ureC (JM47_01185).
